# Phosphatidylinositol signaling system - Gekko japonicus (Schlegel's Japanese gecko)
KEGG pathway gja04070
Organism: Gekko japonicus (Schlegel's Japanese gecko) (Eukaryotes > Animals > Reptiles > Squamata)
Projected from a reference pathway through KEGG orthologs, so not all of it need apply to this organism.
Class: Environmental Information Processing > Signal transduction

[Reactions]
1D-myo-Inositol 3-phosphate => myo-Inositol. 1D-myo-Inositol 3-phosphate + H2O <=> myo-Inositol + Orthophosphate (R01187, EC 3.1.3.25). Catalysed by myo-inositol-1(or 4)-monophosphatase: IMPA1 (107105624), IMPA2 (107113110).
myo-Inositol + CDP-diacylglycerol => 1-Phosphatidyl-D-myo-inositol. CDP-diacylglycerol + myo-Inositol <=> CMP + 1-Phosphatidyl-D-myo-inositol (R01802, EC 2.7.8.11). Catalysed by CDP-diacylglycerol--inositol 3-phosphatidyltransferase: CDIPT (107117423).
1-Phosphatidyl-D-myo-inositol => 1,2-Diacyl-sn-glycerol + Inositol 1-phosphate. 1-Phosphatidyl-D-myo-inositol + H2O <=> Inositol 1-phosphate + 1,2-Diacyl-sn-glycerol (R03332, EC 3.1.4.11). Catalysed by phosphatidylinositol phospholipase C, gamma-1: PLCG1 (107109685), 107121439; phosphatidylinositol phospholipase C, delta: 107115054, PLCD4 (107116964), PLCD3 (107120612), 107121463; phosphatidylinositol phospholipase C, beta: PLCB1 (107106753), PLCB3 (107115177), PLCB2 (107119642), PLCB4 (107123894); phosphatidylinositol phospholipase C, gamma-2: PLCG2 (107105783); phosphatidylinositol phospholipase C, epsilon: PLCE1 (107106488); phosphatidylinositol phospholipase C, zeta: PLCZ1 (107109019), 107121264.
Inositol 1-phosphate => myo-Inositol. Inositol 1-phosphate + H2O <=> myo-Inositol + Orthophosphate (R01185, EC 3.1.3.25). Catalysed by myo-inositol-1(or 4)-monophosphatase: IMPA1, IMPA2.
1,2-Diacyl-sn-glycerol => Phosphatidate. ATP + 1,2-Diacyl-sn-glycerol <=> ADP + Phosphatidate (R02240, EC 2.7.1.107). Catalysed by diacylglycerol kinase (ATP): DGKA (107105846), 107106673, DGKZ (107107253), 107108497, DGKB (107112352), 107114957, DGKQ (107115656), 107119804, DGKI (107121729), DGKD (107123567), DGKE (107124593).
Phosphatidate => CDP-diacylglycerol. CTP + Phosphatidate <=> Diphosphate + CDP-diacylglycerol (R01799, EC 2.7.7.41). Catalysed by phosphatidate cytidylyltransferase: CDS1 (107114184), CDS2 (107118759).
1-Phosphatidyl-D-myo-inositol => 1-Phosphatidyl-1D-myo-inositol 4-phosphate. ATP + 1-Phosphatidyl-D-myo-inositol <=> ADP + 1-Phosphatidyl-1D-myo-inositol 4-phosphate (R03361, EC 2.7.1.67). Catalysed by phosphatidylinositol 4-kinase A: PI4KA (107108780); phosphatidylinositol 4-kinase type 2: PI4K2A (107114429), PI4K2B (107115137); phosphatidylinositol 4-kinase B: PI4KB (107109462).
1-Phosphatidyl-1D-myo-inositol 4-phosphate => 1-Phosphatidyl-D-myo-inositol 4,5-bisphosphate. ATP + 1-Phosphatidyl-1D-myo-inositol 4-phosphate <=> ADP + 1-Phosphatidyl-D-myo-inositol 4,5-bisphosphate (R03469, EC 2.7.1.68). Catalysed by 1-phosphatidylinositol-4-phosphate 5-kinase: PIP5K1B (107105814), PIP5K1C (107118282), PIP5K1A (107121582).
1-Phosphatidyl-D-myo-inositol 4,5-bisphosphate => D-myo-Inositol 1,4,5-trisphosphate + 1,2-Diacyl-sn-glycerol. 1-Phosphatidyl-D-myo-inositol 4,5-bisphosphate + H2O <=> D-myo-Inositol 1,4,5-trisphosphate + 1,2-Diacyl-sn-glycerol (R03435, EC 3.1.4.11). Catalysed by phosphatidylinositol phospholipase C, gamma-1: PLCG1, 107121439; phosphatidylinositol phospholipase C, delta: 107115054, PLCD4, PLCD3, 107121463; phosphatidylinositol phospholipase C, beta: PLCB1, PLCB3, PLCB2, PLCB4; phosphatidylinositol phospholipase C, gamma-2: PLCG2; phosphatidylinositol phospholipase C, epsilon: PLCE1; phosphatidylinositol phospholipase C, zeta: PLCZ1, 107121264.
D-myo-Inositol 1,4,5-trisphosphate => 1D-myo-Inositol 1,4-bisphosphate. D-myo-Inositol 1,4,5-trisphosphate + H2O <=> 1D-myo-Inositol 1,4-bisphosphate + Orthophosphate (R03394, EC 3.1.3.56). Catalysed by inositol polyphosphate 5-phosphatase INPP5A: INPP5A (107123620).
1D-myo-Inositol 1,4-bisphosphate => myo-Inositol 4-phosphate. 1D-myo-Inositol 1,3,4-trisphosphate + H2O <=> D-myo-Inositol 3,4-bisphosphate + Orthophosphate (R03427, EC 3.1.3.57). Catalysed by inositol polyphosphate 1-phosphatase: INPP1 (107120900).
myo-Inositol 4-phosphate => myo-Inositol. myo-Inositol 4-phosphate + H2O <=> myo-Inositol + Orthophosphate (R01186, EC 3.1.3.25). Catalysed by myo-inositol-1(or 4)-monophosphatase: IMPA1, IMPA2.
D-myo-Inositol 1,4,5-trisphosphate => 1D-myo-Inositol 1,3,4,5-tetrakisphosphate. ATP + D-myo-Inositol 1,4,5-trisphosphate <=> ADP + 1D-myo-Inositol 1,3,4,5-tetrakisphosphate (R03433, EC 2.7.1.127). Catalysed by 1D-myo-inositol-triphosphate 3-kinase: 107109901, 107110089, ITPKB (107118518), ITPKA (107126028).
1D-myo-Inositol 1,3,4,5-tetrakisphosphate => 1D-myo-Inositol 1,3,4-trisphosphate. 1D-myo-Inositol 1,3,4,5-tetrakisphosphate + H2O <=> 1D-myo-Inositol 1,3,4-trisphosphate + Orthophosphate (R03430, EC 3.1.3.56). Catalysed by inositol polyphosphate 5-phosphatase INPP5A: INPP5A.
1D-myo-Inositol 1,3,4-trisphosphate => D-myo-Inositol 3,4-bisphosphate. 1D-myo-Inositol 1,4-bisphosphate + H2O <=> myo-Inositol 4-phosphate + Orthophosphate (R03393, EC 3.1.3.57). Catalysed by inositol polyphosphate 1-phosphatase: INPP1.
1D-myo-Inositol 1,3,4-trisphosphate => 1D-myo-Inositol 1,3,4,6-tetrakisphosphate. ATP + 1D-myo-Inositol 1,3,4-trisphosphate <=> ADP + 1D-myo-Inositol 1,3,4,6-tetrakisphosphate (R03429, EC 2.7.1.159). Catalysed by inositol-1,3,4-trisphosphate 5/6-kinase / inositol-tetrakisphosphate 1-kinase: ITPK1 (107123858).
1D-myo-Inositol 1,3,4,6-tetrakisphosphate => 1D-myo-Inositol 1,3,4,5,6-pentakisphosphate. ATP + 1D-myo-Inositol 1,3,4,6-tetrakisphosphate <=> ADP + 1D-myo-Inositol 1,3,4,5,6-pentakisphosphate (R03478, EC 2.7.1.140). Catalysed by inositol-polyphosphate multikinase: IPMK (107124655).
1D-myo-Inositol 1,3,4,5,6-pentakisphosphate => Phytic acid. Phytic acid + ADP <=> 1D-myo-Inositol 1,3,4,5,6-pentakisphosphate + ATP (R05202, EC 2.7.1.158). Catalysed by inositol-pentakisphosphate 2-kinase: IPPK (107124131).
Phytic acid => 1-Diphosinositol pentakisphosphate. ATP + Phytic acid <=> ADP + 1-Diphosinositol pentakisphosphate (R05799, EC 2.7.4.24). Catalysed by inositol-hexakisphosphate/diphosphoinositol-pentakisphosphate 1-kinase: PPIP5K1 (107109714), PPIP5K2 (107121203).
1-Diphosinositol pentakisphosphate => 1D-myo-Inositol 1,5-bis(diphosphate) 2,3,4,6-tetrakisphosphate. ATP + 1-Diphosinositol pentakisphosphate <=> ADP + 1D-myo-Inositol 1,5-bis(diphosphate) 2,3,4,6-tetrakisphosphate (R10548, EC 2.7.4.21). Catalysed by inositol-hexakisphosphate 5-kinase: IP6K1 (107107138), IP6K3 (107117498), IP6K2 (107124496).
Phytic acid => 5-PP-InsP5. ATP + Phytic acid <=> ADP + 5-PP-InsP5 (R09087, EC 2.7.4.21). Catalysed by inositol-hexakisphosphate 5-kinase: IP6K1, IP6K3, IP6K2.
5-PP-InsP5 => 1D-myo-Inositol 1,5-bis(diphosphate) 2,3,4,6-tetrakisphosphate. ATP + 5-PP-InsP5 <=> ADP + 1D-myo-Inositol 1,5-bis(diphosphate) 2,3,4,6-tetrakisphosphate (R08964, EC 2.7.4.24). Catalysed by inositol-hexakisphosphate/diphosphoinositol-pentakisphosphate 1-kinase: PPIP5K1, PPIP5K2.
1D-myo-Inositol 1,3,4-trisphosphate => D-myo-Inositol 1,3-bisphosphate. 1D-myo-Inositol 1,3,4-trisphosphate + H2O <=> D-myo-Inositol 1,3-bisphosphate + Orthophosphate (R10950, EC 3.1.3.66). Catalysed by inositol polyphosphate-4-phosphatase: INPP4A (107110418), INPP4B (107115930).
D-myo-Inositol 1,3-bisphosphate => Inositol 1-phosphate. D-myo-Inositol 1,3-bisphosphate + H2O <=> Inositol 1-phosphate + Orthophosphate (R03330, EC 3.1.3.64). Catalysed by myotubularin: MTM1 (107112040).
1D-myo-Inositol 1,3,4,5-tetrakisphosphate => 1D-myo-Inositol 1,3,4,5,6-pentakisphosphate. ATP + 1D-myo-Inositol 1,3,4,5-tetrakisphosphate <=> ADP + 1D-myo-Inositol 1,3,4,5,6-pentakisphosphate (R10953, EC 2.7.1.151). Catalysed by inositol-polyphosphate multikinase: IPMK.
D-myo-Inositol 1,4,5-trisphosphate => 1D-myo-Inositol 1,4,5,6-tetrakisphosphate. ATP + D-myo-Inositol 1,4,5-trisphosphate <=> ADP + 1D-myo-Inositol 1,4,5,6-tetrakisphosphate (R05800, EC 2.7.1.151). Catalysed by inositol-polyphosphate multikinase: IPMK.
1D-myo-Inositol 1,4,5,6-tetrakisphosphate => 1D-myo-Inositol 1,3,4,5,6-pentakisphosphate. ATP + 1D-myo-Inositol 1,4,5,6-tetrakisphosphate <=> ADP + 1D-myo-Inositol 1,3,4,5,6-pentakisphosphate (R05801, EC 2.7.1.151). Catalysed by inositol-polyphosphate multikinase: IPMK.
1-Phosphatidyl-D-myo-inositol 4,5-bisphosphate => 1-Phosphatidyl-1D-myo-inositol 4-phosphate. 1-Phosphatidyl-D-myo-inositol 4,5-bisphosphate + H2O <=> 1-Phosphatidyl-1D-myo-inositol 4-phosphate + Orthophosphate (R04404, EC 3.1.3.36). Catalysed by inositol polyphosphate 5-phosphatase INPP5B/F: OCRL (107106064), INPP5B (107110144); inositol polyphosphate 5-phosphatase INPP5E: INPP5E (107112993); synaptojanin: SYNJ2 (107106608), SYNJ1 (107114106).
1-Phosphatidyl-1D-myo-inositol 4-phosphate => 1-Phosphatidyl-1D-myo-inositol 3,4-bisphosphate. ATP + 1-Phosphatidyl-1D-myo-inositol 4-phosphate <=> ADP + 1-Phosphatidyl-1D-myo-inositol 3,4-bisphosphate (R05795, EC 2.7.1.154). Catalysed by phosphatidylinositol-4-phosphate 3-kinase: PIK3C2B (107119701), PIK3C2A (107120532); phosphoinositide-3-kinase regulatory subunit alpha/beta/delta: PIK3R1 (107108905), PIK3R3 (107119473), PIK3R2 (107121678).
1-Phosphatidyl-1D-myo-inositol 3,4-bisphosphate => 1-Phosphatidyl-1D-myo-inositol 3-phosphate. D-myo-Inositol 3,4-bisphosphate + H2O <=> 1D-myo-Inositol 3-phosphate + Orthophosphate (R04372, EC 3.1.3.66). Catalysed by inositol polyphosphate-4-phosphatase: INPP4A, INPP4B.
1-Phosphatidyl-1D-myo-inositol 3-phosphate => 1-Phosphatidyl-D-myo-inositol. 1-Phosphatidyl-1D-myo-inositol 3-phosphate + H2O <=> 1-Phosphatidyl-D-myo-inositol + Orthophosphate (R03363, EC 3.1.3.64, 3.1.3.67). Catalysed by myotubularin: MTM1; phosphatidylinositol-3,4,5-trisphosphate 3-phosphatase and dual-specificity protein phosphatase PTEN: PTEN (107120016), 107121111.
1-Phosphatidyl-D-myo-inositol => 1-Phosphatidyl-1D-myo-inositol 3-phosphate. ATP + 1-Phosphatidyl-D-myo-inositol <=> ADP + 1-Phosphatidyl-1D-myo-inositol 3-phosphate (R03362, EC 2.7.1.154). Catalysed by phosphatidylinositol-4-phosphate 3-kinase: PIK3C2B, PIK3C2A; phosphoinositide-3-kinase regulatory subunit alpha/beta/delta: PIK3R1, PIK3R3, PIK3R2.
1-Phosphatidyl-1D-myo-inositol 3-phosphate => 1-Phosphatidyl-1D-myo-inositol 3,5-bisphosphate. ATP + 1-Phosphatidyl-1D-myo-inositol 3-phosphate <=> ADP + 1-Phosphatidyl-1D-myo-inositol 3,5-bisphosphate (R05802, EC 2.7.1.150). Catalysed by 1-phosphatidylinositol-3-phosphate 5-kinase: PIKFYVE (107105889).
1-Phosphatidyl-1D-myo-inositol 3,5-bisphosphate => 1-Phosphatidyl-1D-myo-inositol 5-phosphate. 1-Phosphatidyl-1D-myo-inositol 3,5-bisphosphate + H2O <=> 1-Phosphatidyl-1D-myo-inositol 5-phosphate + Orthophosphate (R10928, EC 3.1.3.95). Catalysed by myotubularin: MTM1; myotubularin-related protein 1/2: MTMR1 (107112098), MTMR2 (107116842); myotubularin-related protein 3/4: MTMR4 (107112431), MTMR3 (107122295); myotubularin-related protein 6/7/8: MTMR8 (107106958), MTMR7 (107108733), MTMR6 (107117269); myotubularin-related protein 14: 107111938.
1-Phosphatidyl-1D-myo-inositol 5-phosphate => 1-Phosphatidyl-D-myo-inositol 4,5-bisphosphate. ATP + 1-Phosphatidyl-1D-myo-inositol 5-phosphate <=> ADP + 1-Phosphatidyl-D-myo-inositol 4,5-bisphosphate (R05803, EC 2.7.1.149). Catalysed by 1-phosphatidylinositol-5-phosphate 4-kinase: PIP4K2A (107106766), PIP4K2C (107119202), PIP4K2B (107120792).
1-Phosphatidyl-D-myo-inositol 4,5-bisphosphate => Phosphatidylinositol-3,4,5-trisphosphate. ATP + 1-Phosphatidyl-D-myo-inositol 4,5-bisphosphate <=> ADP + Phosphatidylinositol-3,4,5-trisphosphate (R04545, EC 2.7.1.153). Catalysed by phosphatidylinositol-4,5-bisphosphate 3-kinase catalytic subunit alpha/beta/delta: PIK3CD (107107376), PIK3CB (107110507), PIK3CA (107110982), 107118085; phosphoinositide-3-kinase regulatory subunit alpha/beta/delta: PIK3R1, PIK3R3, PIK3R2.
Phosphatidylinositol-3,4,5-trisphosphate => 1-Phosphatidyl-D-myo-inositol 4,5-bisphosphate. Phosphatidylinositol-3,4,5-trisphosphate + H2O <=> 1-Phosphatidyl-D-myo-inositol 4,5-bisphosphate + Orthophosphate (R04513, EC 3.1.3.67). Catalysed by phosphatidylinositol-3,4,5-trisphosphate 3-phosphatase and dual-specificity protein phosphatase PTEN: PTEN, 107121111.
1-Phosphatidyl-D-myo-inositol 4,5-bisphosphate => 1-Phosphatidyl-1D-myo-inositol 5-phosphate. 1-Phosphatidyl-D-myo-inositol 4,5-bisphosphate + H2O <=> 1-Phosphatidyl-1D-myo-inositol 5-phosphate + Orthophosphate (R08981, EC 3.1.3.78). Catalysed by phosphatidylinositol-4,5-bisphosphate 4-phosphatase: PIP4P2 (107105993), PIP4P1 (107116165).
Phosphatidylinositol-3,4,5-trisphosphate => 1-Phosphatidyl-1D-myo-inositol 3,4-bisphosphate. Phosphatidylinositol-3,4,5-trisphosphate + H2O <=> 1-Phosphatidyl-1D-myo-inositol 3,4-bisphosphate + Orthophosphate (R09827, EC 3.1.3.36, 3.1.3.86). Catalysed by inositol polyphosphate 5-phosphatase INPP5B/F: OCRL, INPP5B; phosphatidylinositol-3,4,5-trisphosphate 5-phosphatase 1: INPP5D (107123574); inositol polyphosphate 5-phosphatase INPP5E: INPP5E; synaptojanin: SYNJ2, SYNJ1.
1-Phosphatidyl-1D-myo-inositol 3,4-bisphosphate => 1-Phosphatidyl-1D-myo-inositol 4-phosphate. 1-Phosphatidyl-1D-myo-inositol 3,4-bisphosphate + H2O <=> 1-Phosphatidyl-1D-myo-inositol 4-phosphate + Orthophosphate (R06875, EC 3.1.3.64). Catalysed by myotubularin: MTM1.
1-Phosphatidyl-1D-myo-inositol 4-phosphate => 1,2-Diacyl-sn-glycerol + 1D-myo-Inositol 1,4-bisphosphate. 1-Phosphatidyl-1D-myo-inositol 4-phosphate + H2O <=> 1D-myo-Inositol 1,4-bisphosphate + 1,2-Diacyl-sn-glycerol (R10952, EC 3.1.4.11). Catalysed by phosphatidylinositol phospholipase C, gamma-1: PLCG1, 107121439; phosphatidylinositol phospholipase C, delta: 107115054, PLCD4, PLCD3, 107121463; phosphatidylinositol phospholipase C, beta: PLCB1, PLCB3, PLCB2, PLCB4; phosphatidylinositol phospholipase C, gamma-2: PLCG2; phosphatidylinositol phospholipase C, epsilon: PLCE1; phosphatidylinositol phospholipase C, zeta: PLCZ1, 107121264.
1-Phosphatidyl-1D-myo-inositol 4-phosphate => 1-Phosphatidyl-D-myo-inositol. 1-Phosphatidyl-1D-myo-inositol 4-phosphate + H2O <=> 1-Phosphatidyl-D-myo-inositol + Orthophosphate (R11680, EC 3.1.3.-). Catalysed by phosphatidylinositol 4-phosphatase: SACM1L (107111436); phosphatidylinositol 4-phosphatase: INPP5F (107106734).
1-Phosphatidyl-D-myo-inositol => 1-Phosphatidyl-1D-myo-inositol 5-phosphate. ATP + 1-Phosphatidyl-D-myo-inositol <=> ADP + 1-Phosphatidyl-1D-myo-inositol 5-phosphate (R10951, EC 2.7.1.150). Catalysed by 1-phosphatidylinositol-3-phosphate 5-kinase: PIKFYVE.

[Other genes on the map]
107106337: protein kinase C beta type-like [K19662; EC 2.7.11.13]
CALM2 (107110993): calmodulin 2 [K02183]
PRKCG (107113125): protein kinase C gamma [K19663; EC 2.7.11.13]
CALML4 (107113282): calmodulin like 4 [K02183]
BPNT2 (107113880): inositol monophosphatase domain containing 1 [K15759; EC 3.1.3.7]
107115205: calmodulin [K02183]
CALML6 (107116092): calmodulin like 6 [K02183]
ITPR1 (107116811): inositol 1,4,5-trisphosphate receptor type 1 [K04958]
CALM3 (107117539): calmodulin 3 [K02183]
ITPR3 (107117556): inositol 1,4,5-trisphosphate receptor type 3 [K04960]
CALM1 (107120542): calmodulin 1 [K02183]
ITPR2 (107125949): inositol 1,4,5-trisphosphate receptor type 2 [K04959]

[Compounds on the reference map, across all species]
Calcium cation; myo-Inositol; CDP-diacylglycerol; Phosphatidate; 1,2-Diacyl-sn-glycerol; Inositol 1-phosphate; 1-Phosphatidyl-D-myo-inositol; Phytic acid; 1D-myo-Inositol 1,4-bisphosphate; 1D-myo-Inositol 1,3,4-trisphosphate; D-myo-Inositol 1,4,5-trisphosphate; 1D-myo-Inositol 1,3,4,5-tetrakisphosphate; 1-Phosphatidyl-1D-myo-inositol 4-phosphate; 1D-myo-Inositol 1,3,4,5,6-pentakisphosphate; myo-Inositol 4-phosphate; 1D-myo-Inositol 3-phosphate; D-myo-Inositol 1,3-bisphosphate; D-myo-Inositol 3,4-bisphosphate; 1D-myo-Inositol 1,3,4,6-tetrakisphosphate; 1-Phosphatidyl-1D-myo-inositol 3-phosphate; 1-Phosphatidyl-D-myo-inositol 4,5-bisphosphate; Phosphatidylinositol-3,4,5-trisphosphate; 1-Diphosinositol pentakisphosphate; 5-PP-InsP5; 1-Phosphatidyl-1D-myo-inositol 3,4-bisphosphate; 1D-myo-Inositol 1,4,5,6-tetrakisphosphate; 1-Phosphatidyl-1D-myo-inositol 3,5-bisphosphate; 1-Phosphatidyl-1D-myo-inositol 5-phosphate; 1D-myo-Inositol 1,5-bis(diphosphate) 2,3,4,6-tetrakisphosphate

[Related pathways]
Calcium signaling pathway; Endocytosis; Focal adhesion
